# Carbohydrate metabolism > starch metabolism > biosynthesis > starch branching enzyme

Organism: Solanum lycopersicum
Source: MapMan bin assignment (MapMan store resource 539)

Genes assigned to this bin (3):
- LOC101268012 (1,4-alpha-glucan-branching enzyme 3, chloroplastic/amyloplastic)
- LOC101268420 (1,4-alpha-glucan-branching enzyme 1, chloroplastic/amyloplastic)
- LOC101258151 (1,4-alpha-glucan-branching enzyme)

Identifier: 3.2.2.5
Parent bin: Carbohydrate metabolism > starch metabolism > biosynthesis
